Phosphatidylglycerol biosynthesis in Trichoderma harzianum CBS 226.95

Class: Phospholipid metabolism. Proteins placed by automatic annotation (unreviewed entries).

Sub-pathway: phosphatidylglycerol from CDP-diacylglycerol
Step 1 of 2: CDP-diacylglycerol--glycerol-3-phosphate 1-phosphatidyltransferase (EC 2.7.8.5). Genes: M431DRAFT_505804 (A0A2T4AMI9)
  a CDP-1,2-diacyl-sn-glycerol + sn-glycerol 3-phosphate = a 1,2-diacyl-sn-glycero-3-phospho-(1'-sn-glycero-3'-phosphate) + CMP + H(+) [RHEA:12593]
